One subsystem of PanModelwithfullOG (Yeast-Species-GEMs, pan), a genome-scale metabolic model of Saccharomyces cerevisiae S288C: 18 reactions and 104 genes (part 18 of 20).

(continued) yHMPu5000034635_Nadsonia_fulvescens@Seq_840 and COX3 and COX9 and CYC7 and COX4 and COX13 and COX6 and COX5A and RIC1 and COX8 and COX7) or (yHMPu5000041818_Magnusiomyces_tetrasperma@Seq_4144 and yHMPu5000034635_Nadsonia_fulvescens@Seq_840 and COX3 and COX9 and CYC7 and COX4 and COX13 and yHMPu5000034614_Saturnispora_silvae@Seq_1649 and COX5A and RIC1 and COX8 and COX7) or (yHMPu5000041818_Magnusiomyces_tetrasperma@Seq_4144 and yHMPu5000034635_Nadsonia_fulvescens@Seq_840 and COX3 and COX9 and CYC7 and COX4 and COX13 and yHMPu5000034631_Martiniozyma_abiesophila@Seq_6996 and COX5A and RIC1 and COX8 and COX7) or (yHMPu5000041818_Magnusiomyces_tetrasperma@Seq_4144 and yHMPu5000034635_Nadsonia_fulvescens@Seq_840 and COX3 and COX9 and COX23 and COX20 and COX18 and YCR087C-A and COX11 and COX19) or (yHMPu5000041818_Magnusiomyces_tetrasperma@Seq_4144 and yHMPu5000034635_Nadsonia_fulvescens@Seq_840 and COX3 and COX9 and COX23 and COX20 and COX18 and YCR087C-A and yHMPu5000034631_Martiniozyma_abiesophila@Seq_9324 and COX19) or (yHMPu5000041818_Magnusiomyces_tetrasperma@Seq_4144 and yHMPu5000034635_Nadsonia_fulvescens@Seq_840 and COX3 and COX9 and yHAB134_Kazachstania_turicensis@Seq_5330 and COX4 and COX13 and COX6 and COX5A and RIC1 and COX8 and COX7) or (yHMPu5000041818_Magnusiomyces_tetrasperma@Seq_4144 and yHMPu5000034635_Nadsonia_fulvescens@Seq_840 and COX3 and COX9 and yHAB134_Kazachstania_turicensis@Seq_5330 and COX4 and COX13 and yHMPu5000034614_Saturnispora_silvae@Seq_1649 and COX5A and RIC1 and COX8 and COX7) or (yHMPu5000041818_Magnusiomyces_tetrasperma@Seq_4144 and yHMPu5000034635_Nadsonia_fulvescens@Seq_840 and COX3 and COX9 and yHAB134_Kazachstania_turicensis@Seq_5330 and COX4 and COX13 and yHMPu5000034631_Martiniozyma_abiesophila@Seq_6996 and COX5A and RIC1 and COX8 and COX7) or (yHMPu5000041818_Magnusiomyces_tetrasperma@Seq_4144 and yHMPu5000034946_Ambrosiozyma_oregonensis@Seq_515 and COX3 and COX9 and CYC7 and COX4 and COX13 and COX6 and COX5A and RIC1 and COX8 and COX7) or (yHMPu5000041818_Magnusiomyces_tetrasperma@Seq_4144 and yHMPu5000034946_Ambrosiozyma_oregonensis@Seq_515 and COX3 and COX9 and CYC7 and COX4 and COX13 and yHMPu5000034614_Saturnispora_silvae@Seq_1649 and COX5A and RIC1 and COX8 and COX7) or (yHMPu5000041818_Magnusiomyces_tetrasperma@Seq_4144 and yHMPu5000034946_Ambrosiozyma_oregonensis@Seq_515 and COX3 and COX9 and CYC7 and COX4 and COX13 and yHMPu5000034631_Martiniozyma_abiesophila@Seq_6996 and COX5A and RIC1 and COX8 and COX7) or (yHMPu5000041818_Magnusiomyces_tetrasperma@Seq_4144 and yHMPu5000034946_Ambrosiozyma_oregonensis@Seq_515 and COX3 and COX9 and COX23 and COX20 and COX18 and YCR087C-A and COX11 and COX19) or (yHMPu5000041818_Magnusiomyces_tetrasperma@Seq_4144 and yHMPu5000034946_Ambrosiozyma_oregonensis@Seq_515 and COX3 and COX9 and COX23 and COX20 and COX18 and YCR087C-A and yHMPu5000034631_Martiniozyma_abiesophila@Seq_9324 and COX19) or (yHMPu5000041818_Magnusiomyces_tetrasperma@Seq_4144 and yHMPu5000034946_Ambrosiozyma_oregonensis@Seq_515 and COX3 and COX9 and yHAB134_Kazachstania_turicensis@Seq_5330 and COX4 and COX13 and COX6 and COX5A and RIC1 and COX8 and COX7) or (yHMPu5000041818_Magnusiomyces_tetrasperma@Seq_4144 and yHMPu5000034946_Ambrosiozyma_oregonensis@Seq_515 and COX3 and COX9 and yHAB134_Kazachstania_turicensis@Seq_5330 and COX4 and COX13 and yHMPu5000034614_Saturnispora_silvae@Seq_1649 and COX5A and RIC1 and COX8 and COX7) or (yHMPu5000041818_Magnusiomyces_tetrasperma@Seq_4144 and yHMPu5000034946_Ambrosiozyma_oregonensis@Seq_515 and COX3 and COX9 and yHAB134_Kazachstania_turicensis@Seq_5330 and COX4 and COX13 and yHMPu5000034631_Martiniozyma_abiesophila@Seq_6996 and COX5A and RIC1 and COX8 and COX7) or (yHMPu5000041818_Magnusiomyces_tetrasperma@Seq_4144 and yHMPu5000034947_Ambrosiozyma_philentoma@Seq_6097 and COX3 and COX9 and CYC7 and COX4 and COX13 and COX6 and COX5A and RIC1 and COX8 and COX7) or (yHMPu5000041818_Magnusiomyces_tetrasperma@Seq_4144 and yHMPu5000034947_Ambrosiozyma_philentoma@Seq_6097 and COX3 and COX9 and CYC7 and COX4 and COX13 and yHMPu5000034614_Saturnispora_silvae@Seq_1649 and COX5A and RIC1 and COX8 and COX7) or (yHMPu5000041818_Magnusiomyces_tetrasperma@Seq_4144 and yHMPu5000034947_Ambrosiozyma_philentoma@Seq_6097 and COX3 and COX9 and CYC7 and COX4 and COX13 and yHMPu5000034631_Martiniozyma_abiesophila@Seq_6996 and COX5A and RIC1 and COX8 and COX7) or (yHMPu5000041818_Magnusiomyces_tetrasperma@Seq_4144 and yHMPu5000034947_Ambrosiozyma_philentoma@Seq_6097 and COX3 and COX9 and COX23 and COX20 and COX18 and YCR087C-A and COX11 and COX19) or (yHMPu5000041818_Magnusiomyces_tetrasperma@Seq_4144 and yHMPu5000034947_Ambrosiozyma_philentoma@Seq_6097 and COX3 and COX9 and COX23 and COX20 and COX18 and YCR087C-A and yHMPu5000034631_Martiniozyma_abiesophila@Seq_9324 and COX19) or (yHMPu5000041818_Magnusiomyces_tetrasperma@Seq_4144 and yHMPu5000034947_Ambrosiozyma_philentoma@Seq_6097 and COX3 and COX9 and yHAB134_Kazachstania_turicensis@Seq_5330 and COX4 and COX13 and COX6 and COX5A and RIC1 and COX8 and COX7) or (yHMPu5000041818_Magnusiomyces_tetrasperma@Seq_4144 and yHMPu5000034947_Ambrosiozyma_philentoma@Seq_6097 and COX3 and COX9 and yHAB134_Kazachstania_turicensis@Seq_5330 and COX4 and COX13 and yHMPu5000034614_Saturnispora_silvae@Seq_1649 and COX5A and RIC1 and COX8 and COX7) or (yHMPu5000041818_Magnusiomyces_tetrasperma@Seq_4144 and yHMPu5000034947_Ambrosiozyma_philentoma@Seq_6097 and COX3 and COX9 and yHAB134_Kazachstania_turicensis@Seq_5330 and COX4 and COX13 and yHMPu5000034631_Martiniozyma_abiesophila@Seq_6996 and COX5A and RIC1 and COX8 and COX7) or (yHMPu5000041818_Magnusiomyces_tetrasperma@Seq_4144 and yHMPu5000035268_Wickerhamomyces_hampshirensis@Seq_433 and COX3 and COX9 and CYC7 and COX4 and COX13 and COX6 and COX5A and RIC1 and COX8 and COX7) or (yHMPu5000041818_Magnusiomyces_tetrasperma@Seq_4144 and yHMPu5000035268_Wickerhamomyces_hampshirensis@Seq_433 and COX3 and COX9 and CYC7 and COX4 and COX13 and yHMPu5000034614_Saturnispora_silvae@Seq_1649 and COX5A and RIC1 and COX8 and COX7) or (yHMPu5000041818_Magnusiomyces_tetrasperma@Seq_4144 and yHMPu5000035268_Wickerhamomyces_hampshirensis@Seq_433 and COX3 and COX9 and CYC7 and COX4 and COX13 and yHMPu5000034631_Martiniozyma_abiesophila@Seq_6996 and COX5A and RIC1 and COX8 and COX7) or (yHMPu5000041818_Magnusiomyces_tetrasperma@Seq_4144 and yHMPu5000035268_Wickerhamomyces_hampshirensis@Seq_433 and COX3 and COX9 and COX23 and COX20 and COX18 and YCR087C-A and COX11 and COX19) or (yHMPu5000041818_Magnusiomyces_tetrasperma@Seq_4144 and yHMPu5000035268_Wickerhamomyces_hampshirensis@Seq_433 and COX3 and COX9 and COX23 and COX20 and COX18 and YCR087C-A and yHMPu5000034631_Martiniozyma_abiesophila@Seq_9324 and COX19) or (yHMPu5000041818_Magnusiomyces_tetrasperma@Seq_4144 and yHMPu5000035268_Wickerhamomyces_hampshirensis@Seq_433 and COX3 and COX9 and yHAB134_Kazachstania_turicensis@Seq_5330 and COX4 and COX13 and COX6 and COX5A and RIC1 and COX8 and COX7) or (yHMPu5000041818_Magnusiomyces_tetrasperma@Seq_4144 and yHMPu5000035268_Wickerhamomyces_hampshirensis@Seq_433 and COX3 and COX9 and yHAB134_Kazachstania_turicensis@Seq_5330 and COX4 and COX13 and yHMPu5000034614_Saturnispora_silvae@Seq_1649 and COX5A and RIC1 and COX8 and COX7) or (yHMPu5000041818_Magnusiomyces_tetrasperma@Seq_4144 and yHMPu5000035268_Wickerhamomyces_hampshirensis@Seq_433 and COX3 and COX9 and yHAB134_Kazachstania_turicensis@Seq_5330 and COX4 and COX13 and yHMPu5000034631_Martiniozyma_abiesophila@Seq_6996 and COX5A and RIC1 and COX8 and COX7) or (yHMPu5000041818_Magnusiomyces_tetrasperma@Seq_4144 and yHMPu5000041678_Debaryomyces_prosopidis@Seq_2261 and COX3 and COX9 and CYC7 and COX4 and COX13 and COX6 and COX5A and RIC1 and COX8 and COX7) or (yHMPu5000041818_Magnusiomyces_tetrasperma@Seq_4144 and yHMPu5000041678_Debaryomyces_prosopidis@Seq_2261 and COX3 and COX9 and CYC7 and COX4 and COX13 and yHMPu5000034614_Saturnispora_silvae@Seq_1649 and COX5A and RIC1 and COX8 and COX7) or (yHMPu5000041818_Magnusiomyces_tetrasperma@Seq_4144 and yHMPu5000041678_Debaryomyces_prosopidis@Seq_2261 and COX3 and COX9 and CYC7 and COX4 and COX13 and yHMPu5000034631_Martiniozyma_abiesophila@Seq_6996 and COX5A and RIC1 and COX8 and COX7) or (yHMPu5000041818_Magnusiomyces_tetrasperma@Seq_4144 and yHMPu5000041678_Debaryomyces_prosopidis@Seq_2261 and COX3 and COX9 and COX23 and COX20 and COX18 and YCR087C-A and COX11 and COX19) or (yHMPu5000041818_Magnusiomyces_tetrasperma@Seq_4144 and yHMPu5000041678_Debaryomyces_prosopidis@Seq_2261 and COX3 and COX9 and COX23 and COX20 and COX18 and YCR087C-A and yHMPu5000034631_Martiniozyma_abiesophila@Seq_9324 and COX19) or (yHMPu5000041818_Magnusiomyces_tetrasperma@Seq_4144 and yHMPu5000041678_Debaryomyces_prosopidis@Seq_2261 and COX3 and COX9 and yHAB134_Kazachstania_turicensis@Seq_5330 and COX4 and COX13 and COX6 and COX5A and RIC1 and COX8 and COX7) or (yHMPu5000041818_Magnusiomyces_tetrasperma@Seq_4144 and yHMPu5000041678_Debaryomyces_prosopidis@Seq_2261 and COX3 and COX9 and yHAB134_Kazachstania_turicensis@Seq_5330 and COX4 and COX13 and yHMPu5000034614_Saturnispora_silvae@Seq_1649 and COX5A and RIC1 and COX8 and COX7) or (yHMPu5000041818_Magnusiomyces_tetrasperma@Seq_4144 and yHMPu5000041678_Debaryomyces_prosopidis@Seq_2261 and COX3 and COX9 and yHAB134_Kazachstania_turicensis@Seq_5330 and COX4 and COX13 and yHMPu5000034631_Martiniozyma_abiesophila@Seq_6996 and COX5A and RIC1 and COX8 and COX7).
- (S)-lactate [cytoplasm] + 2 ferricytochrome c [mitochondrion] → 2 ferrocytochrome c [mitochondrion] + pyruvate [cytoplasm]. (S)-lactate:ferricytochrome-c 2-oxidoreductase (EC 1.1.2.3), encoded by (CYC7 and CYB2) or (CYC7 and yHMPu5000034952_Citeromyces_siamensis@Seq_10981) or (yHAB134_Kazachstania_turicensis@Seq_5330 and CYB2) or (yHAB134_Kazachstania_turicensis@Seq_5330 and yHMPu5000034952_Citeromyces_siamensis@Seq_10981).

Subsystem: Sulfur metabolism